SIK3: predicted functional interactions
Reactome functional interaction network. Organism: Homo sapiens.

- SIK3 has a predicted functional interaction (classifier score) with SIK1 (0.92).